Glycerophospholipid metabolism in Cryobacterium cheniae

Class: Membrane lipid metabolism. Proteins placed by automatic annotation (unreviewed entries).

Member: glycerol-3-phosphate dehydrogenase [NAD(P)(+)] (EC 1.1.1.94); glycerol-3-phosphate dehydrogenase (NAD(+)) (EC 1.1.1.8). Genes: gpsA (E3T23_05785, A0A4R8XW03)
  sn-glycerol 3-phosphate + NAD(+) = dihydroxyacetone phosphate + NADH + H(+) [RHEA:11092]
  sn-glycerol 3-phosphate + NADP(+) = dihydroxyacetone phosphate + NADPH + H(+) [RHEA:11096]
